Fatty acid biosynthesis (plastidial) in Oryza sativa Japonica Group

Organism: Oryza sativa Japonica Group. PlantSEED functional roles with their genes and reactions; genes were assigned by protein similarity to curated Arabidopsis enzymes.

Acetyl-coenzyme A carboxyl transferase beta chain (EC 6.4.1.2)
  genes: LOC_Os06g39748.1, LOC_Os10g21274.1
  ATP + Acetyl-CoA + H2CO3 <=> ADP + Phosphate + H+ + Malonyl-CoA
Acetyl-coenzyme A carboxyl transferase domain of homomeric ACCase (EC 6.4.1.2)
  genes: LOC_Os05g22940.1, LOC_Os10g21910.1
  ATP + Acetyl-CoA + H2CO3 <=> ADP + Phosphate + H+ + Malonyl-CoA
Biotin carboxyl carrier domain of homomeric Acetyl-CoA carboxylase
  genes: LOC_Os05g22940.1, LOC_Os10g21910.1
  ATP + Acetyl-CoA + H2CO3 <=> ADP + Phosphate + H+ + Malonyl-CoA
Biotin carboxylase domain of homomeric ACCase (EC 6.3.4.14)
  genes: LOC_Os05g22940.1, LOC_Os10g21910.1
  ATP + Acetyl-CoA + H2CO3 <=> ADP + Phosphate + H+ + Malonyl-CoA
Enoyl-[acyl-carrier-protein] reductase [NADH] (EC 1.3.1.9)
  genes: LOC_Os08g23810.1, LOC_Os09g10600.1
  NAD + Octanoyl-ACP <=> NADH + H+ + (2E)-Octenoyl-[acp]
  NADH + (2E)-Octadecenoyl-[acp] <=> NAD + Stearoyl-[acyl-carrier protein]
  NAD + Hexanoyl-ACP <=> NADH + H+ + (2E)-Hexenoyl-[acp]
  NADH + H+ + Crotonyl-ACPs <=> NAD + Butyryl-ACP
  NAD + Cis-vaccenoyl-ACPs <=> NADH + H+ + a cis-vaccen-2-enoyl-[acp]
  NAD + Myristoyl-ACPs <=> NADH + 2 H+ + (2E)-Tetradecenoyl-[acp]
  NADH + H+ + (2E)-Hexadecenoyl-[acp] <=> NAD + Palmitoyl-ACP
  NAD + Dodecanoyl-ACP <=> NADH + 2 H+ + (2E)-Dodecenoyl-[acp]
  NAD + Decanoyl-ACP <=> NADH + H+ + Trans-D2-decenoyl-ACPs
3-hydroxyacyl-[acyl-carrier-protein] dehydratase, FabZ form (EC 4.2.1.59)
  genes: LOC_Os05g36000.1, LOC_Os08g12840.1
  R-3-hydroxy-cis-vaccenoyl-ACPs <=> H2O + a cis-vaccen-2-enoyl-[acp]
  (R)-3-Hydroxydecanoyl-[acyl-carrier protein] <=> H2O + Trans-D2-decenoyl-ACPs
  R-3-Hydroxypalmitoyl-ACPs <=> H2O + H+ + (2E)-Hexadecenoyl-[acp]
  D-3-Hydroxydodecanoyl-[acp] <=> H2O + (2E)-Dodecenoyl-[acp]
  3-Hydroxy-octanoyl-ACPs <=> H2O + (2E)-Octenoyl-[acp]
  D-3-Hydroxyhexanoyl-[acp] <=> H2O + (2E)-Hexenoyl-[acp]
  Beta-3-hydroxybutyryl-ACPs <=> H2O + Crotonyl-ACPs
  HMA <=> H2O + (2E)-Tetradecenoyl-[acp]
  R-3-hydroxystearoyl-ACPs <=> H2O + (2E)-Octadecenoyl-[acp]
3-oxoacyl-[acyl-carrier protein] reductase (EC 1.1.1.100)
  genes: LOC_Os02g30060.1, LOC_Os12g13930.1, LOC_Os04g30760.1
  NADP + (R)-3-Hydroxydecanoyl-[acyl-carrier protein] <=> NADPH + H+ + 3-oxodecanoyl-acp
  NADP + R-3-hydroxy-cis-vaccenoyl-ACPs <=> NADPH + H+ + 3-oxo-cis-vaccenoyl-ACPs
  NADPH + H+ + Acetoacetyl-ACP <=> NADP + Beta-3-hydroxybutyryl-ACPs
  NADP + D-3-Hydroxydodecanoyl-[acp] <=> NADPH + 3-oxododecanoyl-acp
  NADP + R-3-hydroxystearoyl-ACPs <=> NADPH + H+ + 3-Oxostearoyl-[acp]
  NADP + D-3-Hydroxyhexanoyl-[acp] <=> NADPH + 3-Oxohexanoyl-[acp]
  NADP + 3-Hydroxy-octanoyl-ACPs <=> NADPH + H+ + 3-oxooctanoyl-acp
  NADP + HMA <=> NADPH + 3-oxotetradecanoyl-acp
  NADP + R-3-Hydroxypalmitoyl-ACPs <=> NADPH + H+ + 3-oxohexadecanoyl-acp
Malonyl CoA-acyl carrier protein transacylase (EC 2.3.1.39)
  genes: LOC_Os03g18590.1
  H+ + Malonyl-CoA + ACP <=> CoA + Malonyl-acyl-carrierprotein-
3-oxoacyl-[acyl-carrier-protein] synthase, KASI (EC 2.3.1.41)
  genes: LOC_Os04g36800.1, LOC_Os06g09630.1
  Butyryl-ACP + Malonyl-acyl-carrierprotein- <=> CO2 + 3-Oxohexanoyl-[acp] + ACP
  Octanoyl-ACP + Malonyl-acyl-carrierprotein- <=> CO2 + 3-oxodecanoyl-acp + ACP
  Malonyl-acyl-carrierprotein- + Palmitoleoyl-ACPs <=> CO2 + ACP + 3-oxo-cis-vaccenoyl-ACPs
  Dodecanoyl-ACP + Malonyl-acyl-carrierprotein- <=> CO2 + 3-oxotetradecanoyl-acp + ACP
  Malonyl-acyl-carrierprotein- + Myristoyl-ACPs <=> CO2 + 3-oxohexadecanoyl-acp + ACP
  H+ + Hexanoyl-ACP + Malonyl-acyl-carrierprotein- <=> CO2 + 3-oxooctanoyl-acp + ACP
  Decanoyl-ACP + Malonyl-acyl-carrierprotein- <=> CO2 + 3-oxododecanoyl-acp + ACP
Long-chain-fatty-acid--CoA ligase (EC 6.2.1.3)
  genes: LOC_Os01g46750.1, LOC_Os01g48910.2, LOC_Os06g06350.1, LOC_Os12g07110.1, LOC_Os11g06880.1, LOC_Os11g35400.1, LOC_Os05g04170.1, LOC_Os05g25310.1, LOC_Os11g04980.1, LOC_Os12g04990.1
  ATP + CoA + octanoate <=> PPi + AMP + Octanoyl-CoA
  ATP + CoA + Decanoate <=> PPi + AMP + Decanoyl-CoA
  ATP + CoA + Linoleate <=> PPi + AMP + Linoleoyl-CoA
  ATP + CoA + Palmitate <=> PPi + AMP + Palmitoyl-CoA
  ATP + CoA + Myristic acid <=> PPi + AMP + Myristoyl-CoA
  ATP + CoA + ocdca <=> PPi + AMP + strcoa
  ATP + CoA + Oleate <=> PPi + AMP + cis-octadec-9-enoyl-coa
  ATP + CoA + Nervonic acid <=> PPi + AMP + Nervonoyl-CoA
  ATP + CoA + Docosanoate <=> PPi + AMP + Behenoyl-CoA
Acyl-CoA thioesterase II (EC 3.1.2.-)
  genes: LOC_Os04g47120.1
  H2O + Palmitoyl-CoA => CoA + H+ + Palmitate
  H2O + cis-octadec-9-enoyl-coa => CoA + H+ + Oleate
  H2O + strcoa => CoA + H+ + ocdca
  H2O + Lauroyl-CoA => CoA + H+ + ddca
Palmitoyl-[acyl carrier protein] thioesterase (EC 3.1.2.-)
  genes: LOC_Os11g43820.1, LOC_Os02g43090.1, LOC_Os06g05130.1, LOC_Os06g39520.2, LOC_Os01g31760.1
  H2O + Palmitoyl-ACP <=> Palmitate + ACP
Oleoyl-[acyl carrier protein] thioesterase (EC 3.1.2.14)
  genes: LOC_Os09g32760.1, LOC_Os11g43820.1, LOC_Os02g43090.1, LOC_Os06g05130.1, LOC_Os06g39520.2, LOC_Os01g31760.1
  H2O + H+ + Oleoyl-ACPs <=> Oleate + ACP
  H2O + Cis-vaccenoyl-ACPs <=> H+ + ACP + (Z)-11-octadecenoic acid
Stearoyl-[acyl carrier protein] thioesterase (EC 3.1.2.-)
  genes: LOC_Os11g43820.1, LOC_Os02g43090.1, LOC_Os06g05130.1, LOC_Os06g39520.2, LOC_Os01g31760.1
  H2O + Stearoyl-[acyl-carrier protein] <=> ocdca + ACP
3-oxoacyl-[acyl-carrier-protein] synthase, KASIII (EC 2.3.1.180)
  genes: LOC_Os04g55060.1
  Acetyl-CoA + Malonyl-acyl-carrierprotein- <=> CoA + CO2 + Acetoacetyl-ACP
3-oxoacyl-[acyl-carrier-protein] synthase, KASII (EC 2.3.1.179)
  genes: LOC_Os07g42420.1, LOC_Os03g28420.1
  2 H+ + Malonyl-CoA + Palmitoyl-ACP <=> CoA + CO2 + 3-Oxostearoyl-[acp]

Class: Fatty acids

MetaCyc pathways covered: fatty acid elongation -- saturated; fatty acid biosynthesis initiation I; long-chain fatty acid activation; oleate biosynthesis I (plants); palmitate biosynthesis II (bacteria and plants); stearate biosynthesis II (bacteria and plants)